One subsystem of ecModel_batch_curated (Yeast-Species-GEMs, ec_Kluyveromyces_marxianus_GEM), a genome-scale metabolic model of Kluyveromyces marxianus: 228 reactions and 23 genes (part 2 of 2).

120. TAG lipase (1-16:0, 2-18:1, 3-16:1), lipid particle (No3)
   1.7738e-06 prot_W0T3Z8 [cytoplasm] + pmet_r_3281 [lipid particle] -> H+ [lipid particle] + palmitoleate [lipid particle] + diglyceride (1-16:0, 2-18:1) [lipid particle]
   Genes: TGL3

121. TAG lipase (1-16:0, 2-18:1, 3-18:0), lipid particle (arm)
   triglyceride (1-16:0, 2-18:1, 3-18:0) + H2O -> pmet_r_3282  (lipid particle)
   Genes: LDH1 or TGL4 or TGL3 or TGL5

122. TAG lipase (1-16:0, 2-18:1, 3-18:0), lipid particle (No1)
   1.7738e-06 prot_W0T5P9 [cytoplasm] + pmet_r_3282 [lipid particle] -> H+ [lipid particle] + stearate [lipid particle] + diglyceride (1-16:0, 2-18:1) [lipid particle]
   Genes: LDH1

123. TAG lipase (1-16:0, 2-18:1, 3-18:0), lipid particle (No2)
   1.7738e-06 prot_W0T7F0 [cytoplasm] + pmet_r_3282 [lipid particle] -> H+ [lipid particle] + stearate [lipid particle] + diglyceride (1-16:0, 2-18:1) [lipid particle]
   Genes: TGL4

124. TAG lipase (1-16:0, 2-18:1, 3-18:0), lipid particle (No3)
   1.7738e-06 prot_W0T3Z8 [cytoplasm] + pmet_r_3282 [lipid particle] -> H+ [lipid particle] + stearate [lipid particle] + diglyceride (1-16:0, 2-18:1) [lipid particle]
   Genes: TGL3

125. TAG lipase (1-16:0, 2-18:1, 3-18:1), lipid particle (arm)
   triglyceride (1-16:0, 2-18:1, 3-18:1) + H2O -> pmet_r_3283  (lipid particle)
   Genes: LDH1 or TGL4 or TGL3 or TGL5

126. TAG lipase (1-16:0, 2-18:1, 3-18:1), lipid particle (No1)
   1.7738e-06 prot_W0T5P9 [cytoplasm] + pmet_r_3283 [lipid particle] -> H+ [lipid particle] + oleate [lipid particle] + diglyceride (1-16:0, 2-18:1) [lipid particle]
   Genes: LDH1

127. TAG lipase (1-16:0, 2-18:1, 3-18:1), lipid particle (No2)
   1.7738e-06 prot_W0T7F0 [cytoplasm] + pmet_r_3283 [lipid particle] -> H+ [lipid particle] + oleate [lipid particle] + diglyceride (1-16:0, 2-18:1) [lipid particle]
   Genes: TGL4

128. TAG lipase (1-16:0, 2-18:1, 3-18:1), lipid particle (No3)
   1.7738e-06 prot_W0T3Z8 [cytoplasm] + pmet_r_3283 [lipid particle] -> H+ [lipid particle] + oleate [lipid particle] + diglyceride (1-16:0, 2-18:1) [lipid particle]
   Genes: TGL3

129. TAG lipase (1-16:1, 2-18:1, 3-16:0), lipid particle (arm)
   triglyceride (1-16:1, 2-18:1, 3-16:0) + H2O -> pmet_r_3284  (lipid particle)
   Genes: LDH1 or TGL4 or TGL3 or TGL5

130. TAG lipase (1-16:1, 2-18:1, 3-16:0), lipid particle (No1)
   1.7738e-06 prot_W0T5P9 [cytoplasm] + pmet_r_3284 [lipid particle] -> H+ [lipid particle] + palmitate [lipid particle] + diglyceride (1-16:1, 2-18:1) [lipid particle]
   Genes: LDH1

131. TAG lipase (1-16:1, 2-18:1, 3-16:0), lipid particle (No2)
   1.7738e-06 prot_W0T7F0 [cytoplasm] + pmet_r_3284 [lipid particle] -> H+ [lipid particle] + palmitate [lipid particle] + diglyceride (1-16:1, 2-18:1) [lipid particle]
   Genes: TGL4

132. TAG lipase (1-16:1, 2-18:1, 3-16:0), lipid particle (No3)
   1.7738e-06 prot_W0T3Z8 [cytoplasm] + pmet_r_3284 [lipid particle] -> H+ [lipid particle] + palmitate [lipid particle] + diglyceride (1-16:1, 2-18:1) [lipid particle]
   Genes: TGL3

133. TAG lipase (1-16:1, 2-18:1, 3-16:1), lipid particle (arm)
   triglyceride (1-16:1, 2-18:1, 3-16:1) + H2O -> pmet_r_3285  (lipid particle)
   Genes: LDH1 or TGL4 or TGL3 or TGL5

134. TAG lipase (1-16:1, 2-18:1, 3-16:1), lipid particle (No1)
   1.7738e-06 prot_W0T5P9 [cytoplasm] + pmet_r_3285 [lipid particle] -> H+ [lipid particle] + palmitoleate [lipid particle] + diglyceride (1-16:1, 2-18:1) [lipid particle]
   Genes: LDH1

135. TAG lipase (1-16:1, 2-18:1, 3-16:1), lipid particle (No2)
   1.7738e-06 prot_W0T7F0 [cytoplasm] + pmet_r_3285 [lipid particle] -> H+ [lipid particle] + palmitoleate [lipid particle] + diglyceride (1-16:1, 2-18:1) [lipid particle]
   Genes: TGL4

136. TAG lipase (1-16:1, 2-18:1, 3-16:1), lipid particle (No3)
   1.7738e-06 prot_W0T3Z8 [cytoplasm] + pmet_r_3285 [lipid particle] -> H+ [lipid particle] + palmitoleate [lipid particle] + diglyceride (1-16:1, 2-18:1) [lipid particle]
   Genes: TGL3

137. TAG lipase (1-16:1, 2-18:1, 3-18:0), lipid particle (arm)
   triglyceride (1-16:1, 2-18:1, 3-18:0) + H2O -> pmet_r_3286  (lipid particle)
   Genes: LDH1 or TGL4 or TGL3 or TGL5

138. TAG lipase (1-16:1, 2-18:1, 3-18:0), lipid particle (No1)
   1.7738e-06 prot_W0T5P9 [cytoplasm] + pmet_r_3286 [lipid particle] -> H+ [lipid particle] + stearate [lipid particle] + diglyceride (1-16:1, 2-18:1) [lipid particle]
   Genes: LDH1

139. TAG lipase (1-16:1, 2-18:1, 3-18:0), lipid particle (No2)
   1.7738e-06 prot_W0T7F0 [cytoplasm] + pmet_r_3286 [lipid particle] -> H+ [lipid particle] + stearate [lipid particle] + diglyceride (1-16:1, 2-18:1) [lipid particle]
   Genes: TGL4

140. TAG lipase (1-16:1, 2-18:1, 3-18:0), lipid particle (No3)
   1.7738e-06 prot_W0T3Z8 [cytoplasm] + pmet_r_3286 [lipid particle] -> H+ [lipid particle] + stearate [lipid particle] + diglyceride (1-16:1, 2-18:1) [lipid particle]
   Genes: TGL3

141. TAG lipase (1-16:1, 2-18:1, 3-18:1), lipid particle (arm)
   triglyceride (1-16:1, 2-18:1, 3-18:1) + H2O -> pmet_r_3287  (lipid particle)
   Genes: LDH1 or TGL4 or TGL3 or TGL5

142. TAG lipase (1-16:1, 2-18:1, 3-18:1), lipid particle (No1)
   1.7738e-06 prot_W0T5P9 [cytoplasm] + pmet_r_3287 [lipid particle] -> H+ [lipid particle] + oleate [lipid particle] + diglyceride (1-16:1, 2-18:1) [lipid particle]
   Genes: LDH1

143. TAG lipase (1-16:1, 2-18:1, 3-18:1), lipid particle (No2)
   1.7738e-06 prot_W0T7F0 [cytoplasm] + pmet_r_3287 [lipid particle] -> H+ [lipid particle] + oleate [lipid particle] + diglyceride (1-16:1, 2-18:1) [lipid particle]
   Genes: TGL4

144. TAG lipase (1-16:1, 2-18:1, 3-18:1), lipid particle (No3)
   1.7738e-06 prot_W0T3Z8 [cytoplasm] + pmet_r_3287 [lipid particle] -> H+ [lipid particle] + oleate [lipid particle] + diglyceride (1-16:1, 2-18:1) [lipid particle]
   Genes: TGL3

145. TAG lipase (1-18:0, 2-18:1, 3-16:0), lipid particle (arm)
   triglyceride (1-18:0, 2-18:1, 3-16:0) + H2O -> pmet_r_3288  (lipid particle)
   Genes: LDH1 or TGL4 or TGL3 or TGL5

146. TAG lipase (1-18:0, 2-18:1, 3-16:0), lipid particle (No1)
   1.7738e-06 prot_W0T5P9 [cytoplasm] + pmet_r_3288 [lipid particle] -> H+ [lipid particle] + palmitate [lipid particle] + diglyceride (1-18:0, 2-18:1) [lipid particle]
   Genes: LDH1

147. TAG lipase (1-18:0, 2-18:1, 3-16:0), lipid particle (No2)
   1.7738e-06 prot_W0T7F0 [cytoplasm] + pmet_r_3288 [lipid particle] -> H+ [lipid particle] + palmitate [lipid particle] + diglyceride (1-18:0, 2-18:1) [lipid particle]
   Genes: TGL4

148. TAG lipase (1-18:0, 2-18:1, 3-16:0), lipid particle (No3)
   1.7738e-06 prot_W0T3Z8 [cytoplasm] + pmet_r_3288 [lipid particle] -> H+ [lipid particle] + palmitate [lipid particle] + diglyceride (1-18:0, 2-18:1) [lipid particle]
   Genes: TGL3

149. TAG lipase (1-18:0, 2-18:1, 3-16:1), lipid particle (arm)
   triglyceride (1-18:0, 2-18:1, 3-16:1) + H2O -> pmet_r_3289  (lipid particle)
   Genes: LDH1 or TGL4 or TGL3 or TGL5

150. TAG lipase (1-18:0, 2-18:1, 3-16:1), lipid particle (No1)
   1.7738e-06 prot_W0T5P9 [cytoplasm] + pmet_r_3289 [lipid particle] -> H+ [lipid particle] + palmitoleate [lipid particle] + diglyceride (1-18:0, 2-18:1) [lipid particle]
   Genes: LDH1

151. TAG lipase (1-18:0, 2-18:1, 3-16:1), lipid particle (No2)
   1.7738e-06 prot_W0T7F0 [cytoplasm] + pmet_r_3289 [lipid particle] -> H+ [lipid particle] + palmitoleate [lipid particle] + diglyceride (1-18:0, 2-18:1) [lipid particle]
   Genes: TGL4

152. TAG lipase (1-18:0, 2-18:1, 3-16:1), lipid particle (No3)
   1.7738e-06 prot_W0T3Z8 [cytoplasm] + pmet_r_3289 [lipid particle] -> H+ [lipid particle] + palmitoleate [lipid particle] + diglyceride (1-18:0, 2-18:1) [lipid particle]
   Genes: TGL3

153. TAG lipase (1-18:0, 2-18:1, 3-18:0), lipid particle (arm)
   triglyceride (1-18:0, 2-18:1, 3-18:0) + H2O -> pmet_r_3290  (lipid particle)
   Genes: LDH1 or TGL4 or TGL3 or TGL5

154. TAG lipase (1-18:0, 2-18:1, 3-18:0), lipid particle (No1)
   1.7738e-06 prot_W0T5P9 [cytoplasm] + pmet_r_3290 [lipid particle] -> H+ [lipid particle] + stearate [lipid particle] + diglyceride (1-18:0, 2-18:1) [lipid particle]
   Genes: LDH1

155. TAG lipase (1-18:0, 2-18:1, 3-18:0), lipid particle (No2)
   1.7738e-06 prot_W0T7F0 [cytoplasm] + pmet_r_3290 [lipid particle] -> H+ [lipid particle] + stearate [lipid particle] + diglyceride (1-18:0, 2-18:1) [lipid particle]
   Genes: TGL4

156. TAG lipase (1-18:0, 2-18:1, 3-18:0), lipid particle (No3)
   1.7738e-06 prot_W0T3Z8 [cytoplasm] + pmet_r_3290 [lipid particle] -> H+ [lipid particle] + stearate [lipid particle] + diglyceride (1-18:0, 2-18:1) [lipid particle]
   Genes: TGL3

157. TAG lipase (1-18:0, 2-18:1, 3-18:1), lipid particle (arm)
   triglyceride (1-18:0, 2-18:1, 3-18:1) + H2O -> pmet_r_3291  (lipid particle)
   Genes: LDH1 or TGL4 or TGL3 or TGL5

158. TAG lipase (1-18:0, 2-18:1, 3-18:1), lipid particle (No1)
   1.7738e-06 prot_W0T5P9 [cytoplasm] + pmet_r_3291 [lipid particle] -> H+ [lipid particle] + oleate [lipid particle] + diglyceride (1-18:0, 2-18:1) [lipid particle]
   Genes: LDH1

159. TAG lipase (1-18:0, 2-18:1, 3-18:1), lipid particle (No2)
   1.7738e-06 prot_W0T7F0 [cytoplasm] + pmet_r_3291 [lipid particle] -> H+ [lipid particle] + oleate [lipid particle] + diglyceride (1-18:0, 2-18:1) [lipid particle]
   Genes: TGL4

160. TAG lipase (1-18:0, 2-18:1, 3-18:1), lipid particle (No3)
   1.7738e-06 prot_W0T3Z8 [cytoplasm] + pmet_r_3291 [lipid particle] -> H+ [lipid particle] + oleate [lipid particle] + diglyceride (1-18:0, 2-18:1) [lipid particle]
   Genes: TGL3

161. TAG lipase (1-18:1, 2-18:1, 3-16:0), lipid particle (arm)
   triglyceride (1-18:1, 2-18:1, 3-16:0) + H2O -> pmet_r_3292  (lipid particle)
   Genes: LDH1 or TGL4 or TGL3 or TGL5

162. TAG lipase (1-18:1, 2-18:1, 3-16:0), lipid particle (No1)
   1.7738e-06 prot_W0T5P9 [cytoplasm] + pmet_r_3292 [lipid particle] -> H+ [lipid particle] + palmitate [lipid particle] + diglyceride (1-18:1, 2-18:1) [lipid particle]
   Genes: LDH1

163. TAG lipase (1-18:1, 2-18:1, 3-16:0), lipid particle (No2)
   1.7738e-06 prot_W0T7F0 [cytoplasm] + pmet_r_3292 [lipid particle] -> H+ [lipid particle] + palmitate [lipid particle] + diglyceride (1-18:1, 2-18:1) [lipid particle]
   Genes: TGL4

164. TAG lipase (1-18:1, 2-18:1, 3-16:0), lipid particle (No3)
   1.7738e-06 prot_W0T3Z8 [cytoplasm] + pmet_r_3292 [lipid particle] -> H+ [lipid particle] + palmitate [lipid particle] + diglyceride (1-18:1, 2-18:1) [lipid particle]
   Genes: TGL3

165. TAG lipase (1-18:1, 2-18:1, 3-16:1), lipid particle (arm)
   triglyceride (1-18:1, 2-18:1, 3-16:1) + H2O -> pmet_r_3293  (lipid particle)
   Genes: LDH1 or TGL4 or TGL3 or TGL5

166. TAG lipase (1-18:1, 2-18:1, 3-16:1), lipid particle (No1)
   1.7738e-06 prot_W0T5P9 [cytoplasm] + pmet_r_3293 [lipid particle] -> H+ [lipid particle] + palmitoleate [lipid particle] + diglyceride (1-18:1, 2-18:1) [lipid particle]
   Genes: LDH1

167. TAG lipase (1-18:1, 2-18:1, 3-16:1), lipid particle (No2)
   1.7738e-06 prot_W0T7F0 [cytoplasm] + pmet_r_3293 [lipid particle] -> H+ [lipid particle] + palmitoleate [lipid particle] + diglyceride (1-18:1, 2-18:1) [lipid particle]
   Genes: TGL4

168. TAG lipase (1-18:1, 2-18:1, 3-16:1), lipid particle (No3)
   1.7738e-06 prot_W0T3Z8 [cytoplasm] + pmet_r_3293 [lipid particle] -> H+ [lipid particle] + palmitoleate [lipid particle] + diglyceride (1-18:1, 2-18:1) [lipid particle]
   Genes: TGL3

169. TAG lipase (1-18:1, 2-18:1, 3-18:0), lipid particle (arm)
   triglyceride (1-18:1, 2-18:1, 3-18:0) + H2O -> pmet_r_3294  (lipid particle)
   Genes: LDH1 or TGL4 or TGL3 or TGL5

170. TAG lipase (1-18:1, 2-18:1, 3-18:0), lipid particle (No1)
   1.7738e-06 prot_W0T5P9 [cytoplasm] + pmet_r_3294 [lipid particle] -> H+ [lipid particle] + stearate [lipid particle] + diglyceride (1-18:1, 2-18:1) [lipid particle]
   Genes: LDH1

171. TAG lipase (1-18:1, 2-18:1, 3-18:0), lipid particle (No2)
   1.7738e-06 prot_W0T7F0 [cytoplasm] + pmet_r_3294 [lipid particle] -> H+ [lipid particle] + stearate [lipid particle] + diglyceride (1-18:1, 2-18:1) [lipid particle]
   Genes: TGL4

172. TAG lipase (1-18:1, 2-18:1, 3-18:0), lipid particle (No3)
   1.7738e-06 prot_W0T3Z8 [cytoplasm] + pmet_r_3294 [lipid particle] -> H+ [lipid particle] + stearate [lipid particle] + diglyceride (1-18:1, 2-18:1) [lipid particle]
   Genes: TGL3

173. TAG lipase (1-18:1, 2-18:1, 3-18:1), lipid particle (arm)
   triglyceride (1-18:1, 2-18:1, 3-18:1) + H2O -> pmet_r_3295  (lipid particle)
   Genes: LDH1 or TGL4 or TGL3 or TGL5

174. TAG lipase (1-18:1, 2-18:1, 3-18:1), lipid particle (No1)
   1.7738e-06 prot_W0T5P9 [cytoplasm] + pmet_r_3295 [lipid particle] -> H+ [lipid particle] + oleate [lipid particle] + diglyceride (1-18:1, 2-18:1) [lipid particle]
   Genes: LDH1

175. TAG lipase (1-18:1, 2-18:1, 3-18:1), lipid particle (No2)
   1.7738e-06 prot_W0T7F0 [cytoplasm] + pmet_r_3295 [lipid particle] -> H+ [lipid particle] + oleate [lipid particle] + diglyceride (1-18:1, 2-18:1) [lipid particle]
   Genes: TGL4

176. TAG lipase (1-18:1, 2-18:1, 3-18:1), lipid particle (No3)
   1.7738e-06 prot_W0T3Z8 [cytoplasm] + pmet_r_3295 [lipid particle] -> H+ [lipid particle] + oleate [lipid particle] + diglyceride (1-18:1, 2-18:1) [lipid particle]
   Genes: TGL3

177. PC phospholipase A2 (1-16:0, 2-16:1), lipid particle (No1)
   H2O [lipid particle] + phosphatidylcholine (1-16:0, 2-16:1) [lipid particle] + 1.7738e-06 prot_W0T7F0 [cytoplasm] -> H+ [lipid particle] + palmitoleate [lipid particle] + 1-acylglycerophosphocholine (16:0) [lipid particle]
   Genes: TGL4

178. PC phospholipase A2 (1-16:1, 2-16:1), lipid particle (No1)
   H2O [lipid particle] + phosphatidylcholine (1-16:1, 2-16:1) [lipid particle] + 1.7738e-06 prot_W0T7F0 [cytoplasm] -> H+ [lipid particle] + palmitoleate [lipid particle] + 1-acylglycerophosphocholine (16:1) [lipid particle]
   Genes: TGL4

179. PC phospholipase A2 (1-18:0, 2-16:1), lipid particle (No1)
   H2O [lipid particle] + phosphatidylcholine (1-18:0, 2-16:1) [lipid particle] + 1.7738e-06 prot_W0T7F0 [cytoplasm] -> H+ [lipid particle] + palmitoleate [lipid particle] + 1-acylglycerophosphocholine (18:0) [lipid particle]
   Genes: TGL4

180. PC phospholipase A2 (1-18:1, 2-16:1), lipid particle (No1)
   H2O [lipid particle] + phosphatidylcholine (1-18:1, 2-16:1) [lipid particle] + 1.7738e-06 prot_W0T7F0 [cytoplasm] -> H+ [lipid particle] + palmitoleate [lipid particle] + 1-acylglycerophosphocholine (18:1) [lipid particle]
   Genes: TGL4

181. PC phospholipase A2 (1-16:0, 2-18:1), lipid particle (No1)
   H2O [lipid particle] + phosphatidylcholine (1-16:0, 2-18:1) [lipid particle] + 1.7738e-06 prot_W0T7F0 [cytoplasm] -> H+ [lipid particle] + oleate [lipid particle] + 1-acylglycerophosphocholine (16:0) [lipid particle]
   Genes: TGL4

182. PC phospholipase A2 (1-16:1, 2-18:1), lipid particle (No1)
   H2O [lipid particle] + phosphatidylcholine (1-16:1, 2-18:1) [lipid particle] + 1.7738e-06 prot_W0T7F0 [cytoplasm] -> H+ [lipid particle] + oleate [lipid particle] + 1-acylglycerophosphocholine (16:1) [lipid particle]
   Genes: TGL4

183. PC phospholipase A2 (1-18:0, 2-18:1), lipid particle (No1)
   H2O [lipid particle] + phosphatidylcholine (1-18:0, 2-18:1) [lipid particle] + 1.7738e-06 prot_W0T7F0 [cytoplasm] -> H+ [lipid particle] + oleate [lipid particle] + 1-acylglycerophosphocholine (18:0) [lipid particle]
   Genes: TGL4

184. PC phospholipase A2 (1-18:1, 2-18:1), lipid particle (No1)
   H2O [lipid particle] + phosphatidylcholine (1-18:1, 2-18:1) [lipid particle] + 1.7738e-06 prot_W0T7F0 [cytoplasm] -> H+ [lipid particle] + oleate [lipid particle] + 1-acylglycerophosphocholine (18:1) [lipid particle]
   Genes: TGL4

185. PE phospholipase A2 (1-16:0, 2-16:1), lipid particle (No1)
   H2O [lipid particle] + phosphatidylethanolamine (1-16:0, 2-16:1) [lipid particle] + 1.7738e-06 prot_W0T7F0 [cytoplasm] -> H+ [lipid particle] + palmitoleate [lipid particle] + 1-acylglycerophosphoethanolamine (16:0) [lipid particle]
   Genes: TGL4

186. PE phospholipase A2 (1-16:1, 2-16:1), lipid particle (No1)
   H2O [lipid particle] + phosphatidylethanolamine (1-16:1, 2-16:1) [lipid particle] + 1.7738e-06 prot_W0T7F0 [cytoplasm] -> H+ [lipid particle] + palmitoleate [lipid particle] + 1-acylglycerophosphoethanolamine (16:1) [lipid particle]
   Genes: TGL4

187. PE phospholipase A2 (1-18:0, 2-16:1), lipid particle (No1)
   H2O [lipid particle] + phosphatidylethanolamine (1-18:0, 2-16:1) [lipid particle] + 1.7738e-06 prot_W0T7F0 [cytoplasm] -> H+ [lipid particle] + palmitoleate [lipid particle] + 1-acylglycerophosphoethanolamine (18:0) [lipid particle]
   Genes: TGL4

188. PE phospholipase A2 (1-18:1, 2-16:1), lipid particle (No1)
   H2O [lipid particle] + phosphatidylethanolamine (1-18:1, 2-16:1) [lipid particle] + 1.7738e-06 prot_W0T7F0 [cytoplasm] -> H+ [lipid particle] + palmitoleate [lipid particle] + 1-acylglycerophosphoethanolamine (18:1) [lipid particle]
   Genes: TGL4

189. PE phospholipase A2 (1-16:0, 2-18:1), lipid particle (No1)
   H2O [lipid particle] + phosphatidylethanolamine (1-16:0, 2-18:1) [lipid particle] + 1.7738e-06 prot_W0T7F0 [cytoplasm] -> H+ [lipid particle] + oleate [lipid particle] + 1-acylglycerophosphoethanolamine (16:0) [lipid particle]
   Genes: TGL4

190. PE phospholipase A2 (1-16:1, 2-18:1), lipid particle (No1)
   H2O [lipid particle] + phosphatidylethanolamine (1-16:1, 2-18:1) [lipid particle] + 1.7738e-06 prot_W0T7F0 [cytoplasm] -> H+ [lipid particle] + oleate [lipid particle] + 1-acylglycerophosphoethanolamine (16:1) [lipid particle]
   Genes: TGL4

191. PE phospholipase A2 (1-18:0, 2-18:1), lipid particle (No1)
   H2O [lipid particle] + phosphatidylethanolamine (1-18:0, 2-18:1) [lipid particle] + 1.7738e-06 prot_W0T7F0 [cytoplasm] -> H+ [lipid particle] + oleate [lipid particle] + 1-acylglycerophosphoethanolamine (18:0) [lipid particle]
   Genes: TGL4

192. PE phospholipase A2 (1-18:1, 2-18:1), lipid particle (No1)
   H2O [lipid particle] + phosphatidylethanolamine (1-18:1, 2-18:1) [lipid particle] + 1.7738e-06 prot_W0T7F0 [cytoplasm] -> H+ [lipid particle] + oleate [lipid particle] + 1-acylglycerophosphoethanolamine (18:1) [lipid particle]
   Genes: TGL4

193. acyl-CoA:sterol acyltransferase (oleoyl-CoA:episterol), ER membrane, EC 2.3.1.26
   oleoyl-CoA + episterol -> CoA + episteryl oleate  (endoplasmic reticulum membrane)
   Genes: ARE1

194. acyl-CoA:sterol acyltransferase (oleoyl-CoA:episterol), ER membrane (reversible), EC 2.3.1.26
   CoA + episteryl oleate -> oleoyl-CoA + episterol  (endoplasmic reticulum membrane)
   Genes: ARE1

195. acyl-CoA:sterol acyltransferase (oleoyl-CoA:ergosterol), ER membrane, EC 2.3.1.26
   oleoyl-CoA + ergosterol -> CoA + ergosteryl oleate  (endoplasmic reticulum membrane)
   Genes: ARE1 or ARE2

196. acyl-CoA:sterol acyltransferase (oleoyl-CoA:ergosterol), ER membrane (reversible), EC 2.3.1.26
   CoA + ergosteryl oleate -> oleoyl-CoA + ergosterol  (endoplasmic reticulum membrane)
   Genes: ARE1 or ARE2

197. acyl-CoA:sterol acyltransferase (oleoyl-CoA:fecosterol), ER membrane, EC 2.3.1.26
   oleoyl-CoA + fecosterol -> CoA + fecosteryl oleate  (endoplasmic reticulum membrane)
   Genes: ARE1

198. acyl-CoA:sterol acyltransferase (oleoyl-CoA:fecosterol), ER membrane (reversible), EC 2.3.1.26
   CoA + fecosteryl oleate -> oleoyl-CoA + fecosterol  (endoplasmic reticulum membrane)
   Genes: ARE1

199. acyl-CoA:sterol acyltransferase (oleoyl-CoA:lanosterol), ER membrane, EC 2.3.1.26
   oleoyl-CoA + lanosterol -> CoA + lanosteryl oleate  (endoplasmic reticulum membrane)
   Genes: ARE1

200. acyl-CoA:sterol acyltransferase (oleoyl-CoA:lanosterol), ER membrane (reversible), EC 2.3.1.26
   CoA + lanosteryl oleate -> oleoyl-CoA + lanosterol  (endoplasmic reticulum membrane)
   Genes: ARE1

201. acyl-CoA:sterol acyltransferase (oleoyl-CoA:zymosterol), ER membrane, EC 2.3.1.26
   oleoyl-CoA + zymosterol -> CoA + zymosteryl oleate  (endoplasmic reticulum membrane)
   Genes: ARE1

202. acyl-CoA:sterol acyltransferase (oleoyl-CoA:zymosterol), ER membrane (reversible), EC 2.3.1.26
   CoA + zymosteryl oleate -> oleoyl-CoA + zymosterol  (endoplasmic reticulum membrane)
   Genes: ARE1

203. diacylglycerol acyltransferase (1-16:0, 2-16:1, 3-18:1), ER membrane, EC 2.3.1.20, 2.3.1.22, 2.3.1.26
   oleoyl-CoA + diglyceride (1-16:0, 2-16:1) -> CoA + triglyceride (1-16:0, 2-16:1, 3-18:1)  (endoplasmic reticulum membrane)
   Genes: ARE1 or ARE2 or DGA1

204. diacylglycerol acyltransferase (1-16:0, 2-18:1, 3-18:1), ER membrane, EC 2.3.1.20, 2.3.1.22, 2.3.1.26
   oleoyl-CoA + diglyceride (1-16:0, 2-18:1) -> CoA + triglyceride (1-16:0, 2-18:1, 3-18:1)  (endoplasmic reticulum membrane)
   Genes: ARE1 or ARE2 or DGA1

205. diacylglycerol acyltransferase (1-16:1, 2-16:1, 3-18:1), ER membrane, EC 2.3.1.20, 2.3.1.22, 2.3.1.26
   oleoyl-CoA + diglyceride (1-16:1, 2-16:1) -> CoA + triglyceride (1-16:1, 2-16:1, 3-18:1)  (endoplasmic reticulum membrane)
   Genes: ARE1 or ARE2 or DGA1

206. diacylglycerol acyltransferase (1-16:1, 2-18:1, 3-18:1), ER membrane, EC 2.3.1.20, 2.3.1.22, 2.3.1.26
   oleoyl-CoA + diglyceride (1-16:1, 2-18:1) -> CoA + triglyceride (1-16:1, 2-18:1, 3-18:1)  (endoplasmic reticulum membrane)
   Genes: ARE1 or ARE2 or DGA1

207. diacylglycerol acyltransferase (1-18:0, 2-16:1, 3-18:1), ER membrane, EC 2.3.1.20, 2.3.1.22, 2.3.1.26
   oleoyl-CoA + diglyceride (1-18:0, 2-16:1) -> CoA + triglyceride (1-18:0, 2-16:1, 3-18:1)  (endoplasmic reticulum membrane)
   Genes: ARE1 or ARE2 or DGA1

208. diacylglycerol acyltransferase (1-18:0, 2-18:1, 3-18:1), ER membrane, EC 2.3.1.20, 2.3.1.22, 2.3.1.26
   oleoyl-CoA + diglyceride (1-18:0, 2-18:1) -> CoA + triglyceride (1-18:0, 2-18:1, 3-18:1)  (endoplasmic reticulum membrane)
   Genes: ARE1 or ARE2 or DGA1

209. diacylglycerol acyltransferase (1-18:1, 2-16:1, 3-18:1), ER membrane, EC 2.3.1.20, 2.3.1.22, 2.3.1.26
   oleoyl-CoA + diglyceride (1-18:1, 2-16:1) -> CoA + triglyceride (1-18:1, 2-16:1, 3-18:1)  (endoplasmic reticulum membrane)
   Genes: ARE1 or ARE2 or DGA1

210. diacylglycerol acyltransferase (1-18:1, 2-18:1, 3-18:1), ER membrane, EC 2.3.1.20, 2.3.1.22, 2.3.1.26
   oleoyl-CoA + diglyceride (1-18:1, 2-18:1) -> CoA + triglyceride (1-18:1, 2-18:1, 3-18:1)  (endoplasmic reticulum membrane)
   Genes: ARE1 or ARE2 or DGA1

211. acyl-CoA:sterol acyltransferase (palmitoleoyl-CoA:zymosterol), ER membrane, EC 2.3.1.26
   palmitoleoyl-CoA(4-) + zymosterol -> CoA + zymosteryl palmitoleate  (endoplasmic reticulum membrane)
   Genes: ARE1

212. acyl-CoA:sterol acyltransferase (palmitoleoyl-CoA:zymosterol), ER membrane (reversible), EC 2.3.1.26
   CoA + zymosteryl palmitoleate -> palmitoleoyl-CoA(4-) + zymosterol  (endoplasmic reticulum membrane)
   Genes: ARE1

213. acyl-CoA:sterol acyltransferase (palmitoleoyl-CoA:episterol), ER membrane, EC 2.3.1.26
   palmitoleoyl-CoA(4-) + episterol -> CoA + episteryl palmitoleate  (endoplasmic reticulum membrane)
   Genes: ARE1

214. acyl-CoA:sterol acyltransferase (palmitoleoyl-CoA:episterol), ER membrane (reversible), EC 2.3.1.26
   CoA + episteryl palmitoleate -> palmitoleoyl-CoA(4-) + episterol  (endoplasmic reticulum membrane)
   Genes: ARE1

215. acyl-CoA:sterol acyltransferase (palmitoleoyl-CoA:ergosterol), ER membrane, EC 2.3.1.26
   palmitoleoyl-CoA(4-) + ergosterol -> CoA + ergosteryl palmitoleate  (endoplasmic reticulum membrane)
   Genes: ARE1 or ARE2

216. acyl-CoA:sterol acyltransferase (palmitoleoyl-CoA:ergosterol), ER membrane (reversible), EC 2.3.1.26
   CoA + ergosteryl palmitoleate -> palmitoleoyl-CoA(4-) + ergosterol  (endoplasmic reticulum membrane)
   Genes: ARE1 or ARE2

217. acyl-CoA:sterol acyltransferase (palmitoleoyl-CoA:fecosterol), ER membrane, EC 2.3.1.26
   palmitoleoyl-CoA(4-) + fecosterol -> CoA + fecosteryl palmitoleate  (endoplasmic reticulum membrane)
   Genes: ARE1

218. acyl-CoA:sterol acyltransferase (palmitoleoyl-CoA:fecosterol), ER membrane (reversible), EC 2.3.1.26
   CoA + fecosteryl palmitoleate -> palmitoleoyl-CoA(4-) + fecosterol  (endoplasmic reticulum membrane)
   Genes: ARE1

219. acyl-CoA:sterol acyltransferase (palmitoleoyl-CoA:lanosterol), ER membrane, EC 2.3.1.26
   palmitoleoyl-CoA(4-) + lanosterol -> CoA + lanosteryl palmitoleate  (endoplasmic reticulum membrane)
   Genes: ARE1

220. acyl-CoA:sterol acyltransferase (palmitoleoyl-CoA:lanosterol), ER membrane (reversible), EC 2.3.1.26
   CoA + lanosteryl palmitoleate -> palmitoleoyl-CoA(4-) + lanosterol  (endoplasmic reticulum membrane)
   Genes: ARE1

221. diacylglycerol acyltransferase (1-16:0, 2-16:1, 3-16:1), ER membrane, EC 2.3.1.20, 2.3.1.22, 2.3.1.26
   palmitoleoyl-CoA(4-) + diglyceride (1-16:0, 2-16:1) -> CoA + triglyceride (1-16:0, 2-16:1, 3-16:1)  (endoplasmic reticulum membrane)
   Genes: ARE1 or ARE2 or DGA1

222. diacylglycerol acyltransferase (1-16:0, 2-18:1, 3-16:1), ER membrane, EC 2.3.1.20, 2.3.1.22, 2.3.1.26
   palmitoleoyl-CoA(4-) + diglyceride (1-16:0, 2-18:1) -> CoA + triglyceride (1-16:0, 2-18:1, 3-16:1)  (endoplasmic reticulum membrane)
   Genes: ARE1 or ARE2 or DGA1

223. diacylglycerol acyltransferase (1-16:1, 2-16:1, 3-16:1), ER membrane, EC 2.3.1.20, 2.3.1.22, 2.3.1.26
   palmitoleoyl-CoA(4-) + diglyceride (1-16:1, 2-16:1) -> CoA + triglyceride (1-16:1, 2-16:1, 3-16:1)  (endoplasmic reticulum membrane)
   Genes: ARE1 or ARE2 or DGA1

224. diacylglycerol acyltransferase (1-16:1, 2-18:1, 3-16:1), ER membrane, EC 2.3.1.20, 2.3.1.22, 2.3.1.26
   palmitoleoyl-CoA(4-) + diglyceride (1-16:1, 2-18:1) -> CoA + triglyceride (1-16:1, 2-18:1, 3-16:1)  (endoplasmic reticulum membrane)
   Genes: ARE1 or ARE2 or DGA1

225. diacylglycerol acyltransferase (1-18:0, 2-16:1, 3-16:1), ER membrane, EC 2.3.1.20, 2.3.1.22, 2.3.1.26
   palmitoleoyl-CoA(4-) + diglyceride (1-18:0, 2-16:1) -> CoA + triglyceride (1-18:0, 2-16:1, 3-16:1)  (endoplasmic reticulum membrane)
   Genes: ARE1 or ARE2 or DGA1

226. diacylglycerol acyltransferase (1-18:0, 2-18:1, 3-16:1), ER membrane, EC 2.3.1.20, 2.3.1.22, 2.3.1.26
   palmitoleoyl-CoA(4-) + diglyceride (1-18:0, 2-18:1) -> CoA + triglyceride (1-18:0, 2-18:1, 3-16:1)  (endoplasmic reticulum membrane)
   Genes: ARE1 or ARE2 or DGA1

227. diacylglycerol acyltransferase (1-18:1, 2-16:1, 3-16:1), ER membrane, EC 2.3.1.20, 2.3.1.22, 2.3.1.26
   palmitoleoyl-CoA(4-) + diglyceride (1-18:1, 2-16:1) -> CoA + triglyceride (1-18:1, 2-16:1, 3-16:1)  (endoplasmic reticulum membrane)
   Genes: ARE1 or ARE2 or DGA1

228. diacylglycerol acyltransferase (1-18:1, 2-18:1, 3-16:1), ER membrane, EC 2.3.1.20, 2.3.1.22, 2.3.1.26
   palmitoleoyl-CoA(4-) + diglyceride (1-18:1, 2-18:1) -> CoA + triglyceride (1-18:1, 2-18:1, 3-16:1)  (endoplasmic reticulum membrane)
   Genes: ARE1 or ARE2 or DGA1

Subsystem: Steroid biosynthesis